External stimuli response > damage > Pep-elicitor peptide receptor kinase (PEPR)
Vaccinium macrocarpon, MapMan bin assignment (PLAZA 5.0)

Identifier: 26.8.2
Parent bin: External stimuli response > damage

Genes assigned to this bin (1):
- vmacro18700
